Organism: Chionoecetes opilio. Proteins placed by automatic annotation (unreviewed entries).

Sub-pathway: D-glyceraldehyde 3-phosphate and glycerone phosphate from D-glucose
Step 1 of 4: hexokinase (EC 2.7.1.1); glucokinase (EC 2.7.1.2). Genes: Hex-t2_0 (GWK47_021946, A0A8J4XSN0)
  D-glucose + ATP = D-glucose 6-phosphate + ADP + H(+) [RHEA:17825]
  a D-hexose + ATP = a D-hexose 6-phosphate + ADP + H(+) [RHEA:22740]
  D-fructose + ATP = D-fructose 6-phosphate + ADP + H(+) [RHEA:16125]
Step 1 of 4: hexokinase (EC 2.7.1.1); glucokinase (EC 2.7.1.2); mannokinase (EC 2.7.1.7). Genes: Hex-t2_1 (GWK47_045002, A0A8J4YDE1)
  D-glucose + ATP = D-glucose 6-phosphate + ADP + H(+) [RHEA:17825]
  a D-hexose + ATP = a D-hexose 6-phosphate + ADP + H(+) [RHEA:22740]
  D-fructose + ATP = D-fructose 6-phosphate + ADP + H(+) [RHEA:16125]
  D-mannose + ATP = D-mannose 6-phosphate + ADP + H(+) [RHEA:11028]
Step 2 of 4: glucose-6-phosphate isomerase (EC 5.3.1.9). Genes: Pgi (GWK47_053328, A0A8J4Y0P0)
  alpha-D-glucose 6-phosphate = beta-D-fructose 6-phosphate [RHEA:11816]
Step 3 of 4: 6-phosphofructokinase (EC 2.7.1.11). Genes: PFK (GWK47_023806, A0A8J5CCU1), Pfk (GWK47_023807, A0A8J5CJI5)
  beta-D-fructose 6-phosphate + ATP = beta-D-fructose 1,6-bisphosphate + ADP + H(+) [RHEA:16109]
Step 4 of 4: fructose-bisphosphate aldolase (EC 4.1.2.13). Genes: Ald_1 (GWK47_037314, A0A8J4YDJ8), Ald_0 (GWK47_024884, A0A8J5BSY0)
  beta-D-fructose 1,6-bisphosphate = D-glyceraldehyde 3-phosphate + dihydroxyacetone phosphate [RHEA:14729]

Sub-pathway: D-glyceraldehyde 3-phosphate from glycerone phosphate
Step 1 of 1: triose-phosphate isomerase (EC 5.3.1.1). Genes: tpi1b_1 (GWK47_041655, A0A8J4YIU1), tpi1b_0 (GWK47_027970, A0A8J5D2N3)
  D-glyceraldehyde 3-phosphate = dihydroxyacetone phosphate [RHEA:18585]

Sub-pathway: pyruvate from D-glyceraldehyde 3-phosphate
Step 2 of 5: phosphoglycerate kinase (EC 2.7.2.3). Genes: Pgk (GWK47_001800, A0A8J4XS45)
  (2R)-3-phosphoglycerate + ATP = (2R)-3-phospho-glyceroyl phosphate + ADP [RHEA:14801]
Step 5 of 5: pyruvate kinase (EC 2.7.1.40). Genes: PyK (GWK47_053255, A0A8J4Y0Q8)
  pyruvate + ATP = phosphoenolpyruvate + ADP + H(+) [RHEA:18157]

Not placed at a step:
Other members. Genes: ENO (GWK47_021533, A0A8J4XSY7)

Pathway: glycolysis (carbohydrate degradation) in Chionoecetes opilio.
